Chlamydia psittaci NRM_5

Carbohydrate-active enzymes of this genome, by CAZy family (locus or protein name [GenBank protein]).
Taxonomy ID: 83554
Lineage: cellular organisms; Bacteria; Pseudomonadati; PVC group; Chlamydiota; Chlamydiia; Chlamydiales; Chlamydiaceae; Chlamydia/Chlamydophila group; Chlamydia
Glycoside Hydrolases (GH) in 5 proteins; GlycosylTransferases (GT) in 7 proteins; Carbohydrate Esterases (CE) in 1 proteins; Carbohydrate-Binding Modules (CBM) in 5 proteins

GH77
  NRM5_04420 [BEU00653.1]
GH171
  NRM5_09520 [BEU01163.1]
GHnc
  NRM5_06460 [BEU00857.1]
GT5
  NRM5_07930 (GlgA) [BEU01004.1]
GT19
  NRM5_07650 (LpxB) [BEU00976.1]
GT28
  NRM5_08310 (MurG) [BEU01042.1]
GT30
  NRM5_02920 (WaaA) [BEU00503.1]
GT35
  NRM5_04230 [BEU00634.1]
GT44
  NRM5_03310 (ToxB) [BEU00542.1]
GT119
  NRM5_08320 (FtsW) [BEU01043.1]
CE11
  NRM5_00900 (LpxC) [BEU00301.1]
CBM48+GH13
  NRM5_04880 [BEU00699.1]
CBM50
  NRM5_01510 [BEU00362.1]
  NRM5_09480 [BEU01159.1]
CBM50+CBM50
  NRM5_08330 [BEU01044.1]
CBMnc+GH13
  NRM5_02660 (GlgB) [BEU00477.1]